Organism: Dickeya dadantii 3937. Proteins placed by automatic annotation (unreviewed entries).

Sub-pathway: FMN from riboflavin (ATP route)
Step 1 of 1: riboflavin kinase (EC 2.7.1.26); FAD synthase (EC 2.7.7.2). Genes: ribF (Dda3937_00380, E0SH15)
  riboflavin + ATP = FMN + ADP + H(+) [RHEA:14357]
  FMN + ATP + H(+) = FAD + diphosphate [RHEA:17237]

Pathway: FMN biosynthesis (cofactor biosynthesis) in Dickeya dadantii 3937.
